Organism: Phyllostachys edulis
Source: MapMan bin assignment (PLAZA 5.0)

Genes assigned to this bin (3):
- PH02Gene07593
- PH02Gene20295
- PH02Gene37252

MapMan bin: Redox homeostasis > tocopherol biosynthesis > MPBQ-methyltransferase (VTE3)
Identifier: 10.6.4
Parent bin: Redox homeostasis > tocopherol biosynthesis
